# vitamin D-dependent rickets type 1A

Organism: Mus musculus
Source: Rat Genome Database disease ontology annotations
Evidence codes: ISO sequence orthology

A vitamin D-dependent rickets that is characterized by abnormally low levels of calcitriol and that has material basis in mutation in the gene encoding 25-hydroxyvitamin D3-1-alpha-hydroxylase (CYP27B1) on chromosome 12q13.

Genes annotated directly (1):
- Cyp27b1 (cytochrome P450, family 27, subfamily b, polypeptide 1): ISO from CTD; ISO from OMIM; ISO from ClinVar PMID:10518789 | treatment, ISO PMID:32231239

Identifier: DOID:0080886
Synonyms: 1-alpha, 25-hydroxyvitamin D3 deficiency, selective; 1-alpha-hydroxylase deficiency; 25-Hydroxycholecalciferol-1-Hydroxylase Deficiency; CYP27B1-RELATED CONDITION; PDDR1A; PDDR IA
Parent terms: is a autosomal recessive disease; is a vitamin D-dependent rickets
